RNA biosynthesis > transcriptional regulation > transcription factor (PHD)
Trifolium pratense, MapMan bin assignment (PLAZA 5.0)

Identifier: 15.5.29
Parent bin: RNA biosynthesis > transcriptional regulation

Genes assigned to this bin (8):
- TPR.G11027
- TPR.G15121
- TPR.G16615
- TPR.G20749
- TPR.G22567
- TPR.G32362
- TPR.G39242
- TPR.G5813
